L-leucine degradation in Bos indicus

Class: Amino-acid degradation. Proteins placed by automatic annotation (unreviewed entries).

Sub-pathway: (S)-3-hydroxy-3-methylglutaryl-CoA from 3-isovaleryl-CoA
Step 1 of 3: isovaleryl-CoA dehydrogenase (EC 1.3.8.4); short-chain acyl-CoA dehydrogenase (EC 1.3.8.1). Genes: IVD (A0A6P5CFI4)
  3-methylbutanoyl-CoA + oxidized [electron-transfer flavoprotein] + H(+) = 3-methylbut-2-enoyl-CoA + reduced [electron-transfer flavoprotein] [RHEA:12276]
  hexanoyl-CoA + oxidized [electron-transfer flavoprotein] + H(+) = (2E)-hexenoyl-CoA + reduced [electron-transfer flavoprotein] [RHEA:43464]
  pentanoyl-CoA + oxidized [electron-transfer flavoprotein] + H(+) = (2E)-pentenoyl-CoA + reduced [electron-transfer flavoprotein] [RHEA:43456]
  butanoyl-CoA + oxidized [electron-transfer flavoprotein] + H(+) = (2E)-butenoyl-CoA + reduced [electron-transfer flavoprotein] [RHEA:24004]
